MapMan bin: RNA processing > RNA modification > N6-threonylcarbamoylation > tRNA adenine-N6-methyltransferase
Species: Digitaria exilis
Database: MapMan bin assignment (PLAZA 5.0)
Identifier: 16.5.2.4
Parent bin: RNA processing > RNA modification > N6-threonylcarbamoylation

Genes assigned to this bin (2):
- Dexi2A01G0018110
- Dexi2B01G0017030
